Lactiplantibacillus plantarum BRD_L15

Carbohydrate-active enzymes of this genome, by CAZy family (locus or protein name [GenBank protein]).
Taxonomy ID: 1590
Lineage: cellular organisms; Bacteria; Bacillati; Bacillota; Bacilli; Lactobacillales; Lactobacillaceae; Lactiplantibacillus
Glycoside Hydrolases (GH) in 51 proteins; GlycosylTransferases (GT) in 42 proteins; Carbohydrate Esterases (CE) in 1 proteins; Auxiliary Activitys (AA) in 1 proteins; Carbohydrate-Binding Modules (CBM) in 12 proteins

GH1 (9): OP868_12595 [UZM87326.1]; OP868_14745 [UZM87729.1]; OP868_14740 [UZM87728.1]; OP868_14725 [UZM87725.1]; OP868_11575 [UZM87134.1]; OP868_11570 [UZM87133.1]; OP868_05550 [UZM88851.1]; OP868_01810 [UZM88159.1]; OP868_13095 [UZM87422.1]
GH2 (1): OP868_14590 [UZM87699.1]
GH13 (8): OP868_00730 [UZM87947.1]; OP868_00820 [UZM87964.1]; OP868_13590 [UZM87516.1]; OP868_01125 (TreC) [UZM88024.1]; OP868_00805 [UZM87961.1]; OP868_09725 [UZM86786.1]; OP868_00110 [UZM87825.1]; OP868_00755 [UZM87951.1]
GH25 (5): OP868_11725 [UZM87160.1]; OP868_04530 [UZM88671.1]; OP868_12920 [UZM87389.1]; OP868_07000 [UZM89131.1]; OP868_10030 [UZM86843.1]
GH25+CBM50 (1): OP868_08275 [UZM86533.1]
GH31 (1): OP868_14775 [UZM87735.1]
GH32 (1): OP868_00795 [UZM87959.1]
GH36 (2): OP868_14600 [UZM87701.1]; OP868_00785 [UZM87957.1]
GH38 (1): OP868_13640 [UZM89280.1]
GH39 (1): OP868_04675 [UZM88698.1]
GH42 (1): OP868_14525 [UZM87686.1]
GH65 (4): OP868_00765 [UZM87953.1]; OP868_00125 [UZM87828.1]; OP868_06845 [UZM89105.1]; OP868_14760 [UZM87732.1]
GH73 (3): OP868_11035 [UZM87028.1]; OP868_04445 [UZM88654.1]; OP868_13170 [UZM87437.1]
GH78 (2): OP868_14535 [UZM87688.1]; OP868_14545 [UZM87690.1]
GH85+CBM32 (1): OP868_00770 [UZM87954.1]
GH126 (1): OP868_02865 [UZM88356.1]
GH170 (3): OP868_01060 [UZM88012.1]; OP868_14720 [UZM87724.1]; OP868_11525 [UZM87124.1]
GHnc (2): OP868_08310 [UZM86540.1]; OP868_10070 [UZM86851.1]
GT2 (16): OP868_04775 [UZM88718.1]; OP868_05685 [UZM88878.1]; OP868_08780 [UZM86629.1]; OP868_04750 [UZM88713.1]; OP868_05960 [UZM88932.1]; OP868_08600 [UZM86595.1]; OP868_04640 [UZM88692.1]; OP868_08230 [UZM86525.1]; OP868_11300 [UZM87079.1]; OP868_02880 [UZM89230.1]; OP868_04760 [UZM88715.1]; OP868_05675 [UZM88876.1]; OP868_07255 [UZM89182.1]; OP868_04735 [UZM88710.1]; OP868_11595 [UZM87138.1]; OP868_04780 [UZM88719.1]
GT4 (14): OP868_11845 (Asp1) [UZM87181.1]; OP868_05025 [UZM88768.1]; OP868_05020 [UZM88767.1]; OP868_11075 [UZM87036.1]; OP868_01155 [UZM88030.1]; OP868_04660 [UZM88696.1]; OP868_04655 [UZM88695.1]; OP868_05220 (Asp1) [UZM88791.1]; OP868_08615 [UZM86598.1]; OP868_08610 [UZM86597.1]; OP868_11850 [UZM87182.1]; OP868_05180 [UZM88783.1]; OP868_05215 [UZM88790.1]; OP868_10515 [UZM86930.1]
GT5 (1): OP868_00100 (GlgA) [UZM87823.1]
GT26 (1): OP868_02310 [UZM88247.1]
GT28 (1): OP868_09010 (MurG) [UZM86674.1]
GT35 (1): OP868_00105 [UZM87824.1]
GT51 (2): OP868_05595 [UZM88860.1]; OP868_06935 [UZM89121.1]
GT101 (1): OP868_04740 [UZM88711.1]
GT111 (1): OP868_04815 [UZM88726.1]
GT119 (3): OP868_09835 [UZM86806.1]; OP868_08770 [UZM86628.1]; OP868_08255 [UZM86530.1]
GT125 (1): OP868_04800 [UZM88723.1]
CE9 (1): OP868_02300 (NagA) [UZM88245.1]
AA10 (1): OP868_06725 [UZM89081.1]
CBM34+GH13 (1): OP868_11480 [UZM87115.1]
CBM48+GH13 (1): OP868_00085 (GlgB) [UZM89295.1]
CBM50 (5): OP868_07470 [UZM86383.1]; OP868_14330 [UZM89290.1]; OP868_11860 [UZM87184.1]; OP868_11855 [UZM87183.1]; OP868_01315 [UZM88061.1]
CBM50+CBM50 (1): OP868_08865 [UZM86645.1]
CBM50+GHnc (2): OP868_12610 [UZM87329.1]; OP868_01310 [UZM88060.1]